Organism: Trichinella papuae. Proteins placed by automatic annotation (unreviewed entries).

Sub-pathway: CTP from cytidine
Step 1 of 3: uridine/cytidine kinase (EC 2.7.1.48). Genes: Uckl1 (T10_3426, A0A0V1N4A1)
  uridine + ATP = UMP + ADP + H(+) [RHEA:16825]
  cytidine + ATP = CMP + ADP + H(+) [RHEA:24674]
Step 1 of 3: uridine/cytidine kinase (EC 2.7.1.48). Genes: uck2b (T10_2873, A0A0V1N4Q3)
  cytidine + ATP = CMP + ADP + H(+) [RHEA:24674]
  uridine + ATP = UMP + ADP + H(+) [RHEA:16825]

Pathway: CTP biosynthesis via salvage pathway (pyrimidine metabolism) in Trichinella papuae.
